Pathway: Sphingolipid metabolism - Mucilaginibacter daejeonensis
KEGG pathway mdj00600
Organism: Mucilaginibacter daejeonensis (Prokaryotes > Bacteria > Bacteroidota > Mucilaginibacter)
Projected from a reference pathway through KEGG orthologs, so not all of it need apply to this organism.
Class: Metabolism > Lipid metabolism

[Reactions]
* Digalactosylceramide => Galactosylceramide. Digalactosylceramide + H2O <=> Galactosylceramide + D-Galactose (R04019, EC 3.2.1.22). Catalysed by alpha-galactosidase: LLH06_11840, LLH06_13295.
* Glucosylceramide => N-Acylsphingosine. Glucosylceramide + H2O <=> D-Glucose + N-Acylsphingosine (R01498, EC 3.2.1.45). Catalysed by glucosylceramidase: LLH06_11655, LLH06_11660, LLH06_11665.
* Lactosylceramide => Glucosylceramide. Lactosylceramide + H2O <=> Glucosylceramide + D-Galactose (R03355, EC 3.2.1.23). Catalysed by beta-galactosidase: LLH06_11845, LLH06_15840, LLH06_17950, LLH06_18065, LLH06_20675, LLH06_06730, LLH06_08950.
* Gangliotriaosylceramide-II3 sulfate => Lactosylceramide sulfate. Gangliotriaosylceramide-II3 sulfate + H2O <=> Lactosylceramide sulfate + N-Acetyl-D-galactosamine (R12963, EC 3.2.1.52). Catalysed by hexosaminidase: LLH06_16390, LLH06_03760.
* Globoside => alpha-D-Galactosyl-(1->4)-beta-D-galactosyl-(1->4)-beta-D-glucosyl-(1<->1)-ceramide. alpha-D-Galactosyl-(1->4)-beta-D-galactosyl-(1->4)-beta-D-glucosyl-(1<->1)-ceramide + N-Acetyl-D-galactosamine <=> Globoside + H2O (R04184, EC 3.2.1.52). Catalysed by hexosaminidase: LLH06_16390, LLH06_03760.
* alpha-D-Galactosyl-(1->4)-beta-D-galactosyl-(1->4)-beta-D-glucosyl-(1<->1)-ceramide => Lactosylceramide. alpha-D-Galactosyl-(1->4)-beta-D-galactosyl-(1->4)-beta-D-glucosyl-(1<->1)-ceramide + H2O <=> D-Galactose + Lactosylceramide (R03618, EC 3.2.1.22). Catalysed by alpha-galactosidase: LLH06_11840, LLH06_13295.
* N-Acetyl-D-galactosaminyl-(N-acetylneuraminyl)-D-galactosyl-D-glucosylceramide => GM3. N-Acetyl-D-galactosaminyl-(N-acetylneuraminyl)-D-galactosyl-D-glucosylceramide + H2O <=> GM3 + N-Acetyl-D-galactosamine (R04586, EC 3.2.1.52). Catalysed by hexosaminidase: LLH06_16390, LLH06_03760.
* GA2 => Lactosylceramide. GA2 + H2O <=> Lactosylceramide + N-Acetyl-D-galactosamine (R03492, EC 3.2.1.52). Catalysed by hexosaminidase: LLH06_16390, LLH06_03760.
* D-Glucosylsphingosine => Sphingosine. D-Glucosylsphingosine + H2O <=> D-Glucose + Sphingosine (R13178, EC 3.2.1.45). Catalysed by glucosylceramidase: LLH06_11655, LLH06_11660, LLH06_11665.
